Type II secretion/Type IV pili in Candidatus Arthromitus SFB-mouse-Japan

Genome GCF_000270205.1 (Clostridia); 3 of 27 orthologous groups present.

- GspE, Type II secretion system/type IV pilus assembly ATPase GspE/PulE/PilB (COG2804): SFBM_RS05100 (WP_005805871.1, 467 aa)
- GspF, Type II secretion system/type IV pilus membrane platform protein GspF/PulF/PilC (COG1459): SFBM_RS05095 (WP_005805873.1, 396 aa)
- PilT, Type IV pilus retraction ATPase PilT/PilU (COG2805): SFBM_RS04325 (WP_007445694.1, 374 aa)
Not found in this genome: EpsS (COG6003), FimT (COG4970), GspC (COG3031), GspD (COG1450), GspL (COG4972), GspM (COG3166), GspN (COG6001), GspO (COG1989), GspO (COG2165), GspS (COG6002), ComE (COG4796), PulJ (COG4795), PilO (COG3167), FimV (COG3170), PilA (COG4969), PilE (COG4968), PilF (COG3063), PilJ (COG6004), PilV (COG4967), PilW (COG4966), PilX (COG4726), PilY1 (COG3419), PilX2 (COG6006), PilY2 (COG6005)
